Organism: Alicyclobacillus tolerans. Proteins placed by automatic annotation (unreviewed entries).

Sub-pathway: isopentenyl diphosphate from 1-deoxy-D-xylulose 5-phosphate
Step 1 of 6: 1-deoxy-D-xylulose-5-phosphate reductoisomerase (EC 1.1.1.267). Genes: dxr (SAMN05443507_11243, A0A1M6RKZ1)
  2-C-methyl-D-erythritol 4-phosphate + NADP(+) = 1-deoxy-D-xylulose 5-phosphate + NADPH + H(+) [RHEA:13717]
Step 3 of 6: 4-(cytidine 5'-diphospho)-2-C-methyl-D-erythritol kinase (EC 2.7.1.148). Genes: ispE (SAMN05443507_10836, A0A1M6PHM8)
  4-CDP-2-C-methyl-D-erythritol + ATP = 4-CDP-2-C-methyl-D-erythritol 2-phosphate + ADP + H(+) [RHEA:18437]
Step 4 of 6: 2-C-methyl-D-erythritol 2,4-cyclodiphosphate synthase (EC 4.6.1.12). Genes: ispF (SAMN05443507_12361, A0A1M6VLM5)
  4-CDP-2-C-methyl-D-erythritol 2-phosphate = 2-C-methyl-D-erythritol 2,4-cyclic diphosphate + CMP [RHEA:23864]
Step 5 of 6: (E)-4-hydroxy-3-methylbut-2-enyl-diphosphate synthase (flavodoxin) (EC 1.17.7.3). Genes: ispG (SAMN05443507_1223, A0A1M6V4F4)
  (2E)-4-hydroxy-3-methylbut-2-enyl diphosphate + oxidized [flavodoxin] + H2O + 2 H(+) = 2-C-methyl-D-erythritol 2,4-cyclic diphosphate + reduced [flavodoxin] [RHEA:43604]
Step 6 of 6: 4-hydroxy-3-methylbut-2-enyl diphosphate reductase (EC 1.17.7.4). Genes: ispH (SAMN05443507_102115, A0A1M6L6K6)
  dimethylallyl diphosphate + 2 oxidized [2Fe-2S]-[ferredoxin] + H2O = (2E)-4-hydroxy-3-methylbut-2-enyl diphosphate + 2 reduced [2Fe-2S]-[ferredoxin] + 2 H(+) [RHEA:24825]
  isopentenyl diphosphate + 2 oxidized [2Fe-2S]-[ferredoxin] + H2O = (2E)-4-hydroxy-3-methylbut-2-enyl diphosphate + 2 reduced [2Fe-2S]-[ferredoxin] + 2 H(+) [RHEA:24488]

Pathway: isopentenyl diphosphate biosynthesis via DXP pathway (isoprenoid biosynthesis) in Alicyclobacillus tolerans.
